Phytohormone action > cytokinin > perception and signal transduction > signalling pathway activator (CKI1)
Vaccinium macrocarpon, MapMan bin assignment (PLAZA 5.0)

Identifier: 11.4.2.3
Parent bin: Phytohormone action > cytokinin > perception and signal transduction

Genes assigned to this bin (2):
- vmacro02407
- vmacro19735
